Pathway: ABC transporters - Paraburkholderia terrae
KEGG pathway pter02010
Organism: Paraburkholderia terrae (Prokaryotes > Bacteria > Betaproteobacteria > Paraburkholderia)
The steps and any description are KEGG's general ones. This genome's genes are matched to them by orthology.
Class: Environmental Information Processing > Membrane transport

Interactions and regulation (reference wiring, genes placed by orthology)
Sulfate/Thiosulfate is linked to the complex of C2L65_08855 [cysA] + cysW + cysT + C2L65_00935 [cysP] (relation type not given).
Orthophosphate is linked to the complex of C2L65_04695 [pstB] + pstA + pstC + C2L65_04680 [pstS]/C2L65_21965 [pstS]/C2L65_22280 [pstS] (relation type not given).
L-Lysine/L-Arginine/L-Ornithine is linked to the complex of C2L65_24910 [argT] group (C2L65_24910 [argT], C2L65_09655 [argT], C2L65_26650 [argT], C2L65_00085 [argT], C2L65_29505 [argT], C2L65_39395 [argT]) + C2L65_11285 [hisQ]/C2L65_09745 [hisQ] + C2L65_11290 [hisM]/C2L65_09740 [hisM] + C2L65_11295 [hisP]/C2L65_09735 [hisP] (relation type not given).
Orthophosphoric monoester is linked to the complex of phnC + phnE + phnD (relation type not given).
L-Histidine is linked to the complex of C2L65_11295 [hisP]/C2L65_09735 [hisP] + C2L65_11285 [hisQ]/C2L65_09745 [hisQ] + C2L65_11290 [hisM]/C2L65_09740 [hisM] + C2L65_11280 [hisJ] (relation type not given).
Lipopolysaccharide is linked to the complex of C2L65_12145 [wzt] + C2L65_12160 [wzm] (relation type not given).
Taurine is linked to the complex of tauB/C2L65_36840 [tauB] + C2L65_36835 [tauC]/C2L65_33450 [tauC] + tauA (relation type not given).
Alkanesulfonate is linked to the complex of C2L65_08965 [ssuB] group (C2L65_08965 [ssuB], C2L65_33400 [ssuB], C2L65_41425 [ssuB], C2L65_20040 [ssuB], C2L65_33730 [ssuB], C2L65_08555 [ssuB], C2L65_33805 [ssuB], C2L65_18170 [ssuB]) + C2L65_08970 [ssuC] group (C2L65_08970 [ssuC], C2L65_33405 [ssuC], C2L65_41415 [ssuC], C2L65_41420 [ssuC], C2L65_20045 [ssuC], C2L65_08550 [ssuC], C2L65_33725 [ssuC], C2L65_33810 [ssuC], C2L65_18175 [ssuC]) + C2L65_20605 [ssuA] group (C2L65_20605 [ssuA], C2L65_33410 [ssuA], C2L65_16150 [ssuA], C2L65_41410 [ssuA], C2L65_33715 [ssuA], C2L65_33765 [ssuA], C2L65_33720 [ssuA], C2L65_18165 [ssuA], C2L65_08560 [ssuA], C2L65_10350 [ssuA], C2L65_33735 [ssuA], C2L65_20035 [ssuA], C2L65_33815 [ssuA]) (relation type not given).
L-Glutamate/L-Aspartate is linked to the complex of artP/C2L65_39580 [gltL] + C2L65_13290 [gltJ]/C2L65_39590 [gltJ] + C2L65_13285 [gltK]/C2L65_39585 [gltK] + C2L65_13295 [gltI]/C2L65_39595 [gltI]/C2L65_24590 [gltI] (relation type not given).
Octopine/Nopaline is linked to the complex of C2L65_20960 [occP] + C2L65_20950 [occQ] + C2L65_20955 [occM] + C2L65_26705 [occT]/C2L65_20945 [occT] (relation type not given).
Lipo-oligosaccharide is linked to the complex of nodI + C2L65_08900 [nodJ] (relation type not given).
Fe3+ is linked to the complex of C2L65_27260 [afuC]/C2L65_30170 [afuC] + C2L65_27255 [afuB]/C2L65_30175 [afuB] + C2L65_27250 [afuA]/C2L65_30165 [afuA] (relation type not given).
Molybdate is linked to the complex of C2L65_41690 [modC]/C2L65_28450 [modC] + modB + modA group (modA, C2L65_07630 [modA], C2L65_19015 [modA], C2L65_41685 [modA]) (relation type not given).
L-Cystine is linked to the complex of C2L65_05275 [tcyC] + C2L65_05270 [tcyB] + C2L65_05265 [tcyA] (relation type not given).
Lipoprotein is linked to the complex of lolD + C2L65_05725 [lolC_E_F] (relation type not given).
Putrescine is linked to the complex of C2L65_25600 [potI]/C2L65_06670 [potI] + C2L65_25590 [potG]/C2L65_06660 [potG] + C2L65_25585 [potF]/C2L65_06655 [potF] + C2L65_25595 [potH]/C2L65_06665 [potH] (relation type not given).
2-Aminoethylphosphonate is linked to the complex of phnV + phnT + phnS + C2L65_20755 [phnU] (relation type not given).
Lipopolysaccharide is linked to the complex of lptB + lptG + lptF (relation type not given).
Maltose/Maltodextrin is linked to C2L65_27140 [malK] group (C2L65_27140 [malK], C2L65_12335 [malK], C2L65_02500 [malK], C2L65_36705 [malK], C2L65_43910 [malK], C2L65_31190 [msmX], C2L65_22755 [msmX], C2L65_03320 [msmX], C2L65_24430 [msmX], C2L65_24435 [msmX], C2L65_16815 [msmX]) (relation type not given).
Betaine/Choline/L-Proline is linked to the complex of C2L65_03130 [proV]/C2L65_25010 [proV]/C2L65_30925 [proV] + choW/C2L65_03135 [proW]/C2L65_30930 [proW] + C2L65_21460 [proX] group (C2L65_21460 [proX], C2L65_21485 [proX], C2L65_21500 [proX], C2L65_24705 [proX], C2L65_03140 [proX], C2L65_24995 [proX], C2L65_30935 [proX]) (relation type not given).
Galactose oligosaccharide/Cyclomaltodextrin/Maltodextrin is linked to C2L65_27140 [malK] group (relation type not given).
L-Valine/L-Leucine/L-Isoleucine is linked to the complex of C2L65_34045 [livF] group (C2L65_34045 [livF], C2L65_04890 [livF], C2L65_17685 [livF], C2L65_03095 [livF], C2L65_15805 [livF], C2L65_15845 [livF]) + C2L65_30070 [livG] group (C2L65_30070 [livG], C2L65_34040 [livG], C2L65_04880 [livG], C2L65_15810 [livG], C2L65_04885 [livG], C2L65_17680 [livG], C2L65_03090 [livG], C2L65_15850 [livG]) + C2L65_03085 [livM]/C2L65_15830 [livM] + C2L65_34035 [livH] group (C2L65_34035 [livH], C2L65_04875 [livH], C2L65_30075 [livH], C2L65_17675 [livH], C2L65_03080 [livH], C2L65_15815 [livH], C2L65_15835 [livH]) + C2L65_34030 [livK] group (C2L65_34030 [livK], C2L65_00590 [livK], C2L65_10635 [livK], C2L65_30080 [livK], C2L65_17690 [livK], C2L65_38655 [livK], C2L65_41530 [livK], C2L65_01080 [livK], C2L65_32160 [livK], C2L65_45085 [livK], C2L65_15695 [livK], C2L65_19815 [livK], C2L65_09825 [livK], C2L65_03075 [livK], C2L65_11670 [livK], C2L65_15820 [livK], C2L65_15825 [livK], C2L65_15840 [livK], C2L65_41120 [livK], C2L65_37595 [livK], C2L65_30980 [livK], C2L65_30260 [livK], C2L65_32770 [livK]) (relation type not given).
Melibiose/Raffinose/Isomaltotriose is linked to C2L65_31190 [msmX] group (C2L65_31190 [msmX], C2L65_22755 [msmX], C2L65_03320 [msmX], C2L65_24430 [msmX], C2L65_24435 [msmX], C2L65_16815 [msmX]) (relation type not given).
Mannitol/D-Sorbitol is linked to the complex of C2L65_27140 [malK] group + C2L65_02490 [smoG]/C2L65_43920 [smoG] + C2L65_02485 [smoF]/C2L65_43925 [smoF] + C2L65_02480 [smoE]/C2L65_43930 [smoE] (relation type not given).
D-Methionine is linked to the complex of C2L65_18835 [metN]/C2L65_04020 [metN] + C2L65_18840 [metI]/C2L65_04025 [metI] + C2L65_18830 [metQ] group (C2L65_18830 [metQ], C2L65_20610 [metQ], C2L65_04030 [metQ], C2L65_01435 [metQ]) (relation type not given).
Urea is linked to the complex of urtE/C2L65_38605 [urtE]/C2L65_38665 [urtE] + urtD/C2L65_38610 [urtD]/C2L65_38670 [urtD] + urtC/C2L65_38675 [urtC]/C2L65_38615 [urtC] + urtB/C2L65_38620 [urtB]/C2L65_38680 [urtB] + urtA group (urtA, C2L65_38625 [urtA], C2L65_38635 [urtA], C2L65_38685 [urtA]) (relation type not given).
Sucrose/Maltose/alpha,alpha-Trehalose is linked to C2L65_31190 [msmX] group (relation type not given).
Oligopeptide is linked to the complex of C2L65_17890 [oppF] + oppD + C2L65_17900 [oppC] + oppB + C2L65_17910 [oppA] (relation type not given).
Dipeptide/Heme/5-Aminolevulinate is linked to the complex of C2L65_15125 [dppF] + dppD + C2L65_15135 [dppC] + C2L65_15140 [dppB] + C2L65_15145 [dppA]/C2L65_15150 [dppA]/C2L65_01005 [dppA] (relation type not given).
alpha,alpha-Trehalose/Maltose is linked to C2L65_12335 [malK] group (C2L65_27140 [malK], C2L65_12335 [malK], C2L65_02500 [malK], C2L65_36705 [malK], C2L65_43910 [malK]) (relation type not given).
Glutathione is linked to the complex of C2L65_29370 [gsiA] + C2L65_29385 [gsiD] + C2L65_29380 [gsiC] + C2L65_29375 [gsiB] (relation type not given).
Cellobiose is linked to C2L65_31190 [msmX] group (relation type not given).
alpha-1,5-L-Arabinobiose/alpha-1,5-L-Arabinotriose/alpha-1,5-L-Arabinotetraose is linked to C2L65_31190 [msmX] group (relation type not given).
Chitobiose is linked to C2L65_31190 [msmX] group (relation type not given).
Phospholipid is linked to the complex of C2L65_01125 [mlaF]/C2L65_14325 [mlaF] + C2L65_01120 [mlaE]/C2L65_14320 [mlaE] + C2L65_34410 [mlaC]/C2L65_14305 [mlaC]/C2L65_16235 [mlaC] + mlaD/C2L65_01130 [mlaD] + C2L65_14300 [mlaB] (relation type not given).
Fe(III)hydroxamate is linked to the complex of C2L65_16885 [fhuD] + C2L65_16875 [fhuB] + C2L65_16870 [fhuC] (relation type not given).
D-Glucose/D-Mannose is linked to the complex of C2L65_31190 [msmX] group + C2L65_31195 [gtsC]/C2L65_22760 [gtsC]/C2L65_03315 [gtsC] + C2L65_31200 [gtsB]/C2L65_22765 [gtsB]/C2L65_03310 [gtsB] + C2L65_31205 [gtsA] group (C2L65_31205 [gtsA], C2L65_33255 [gtsA], C2L65_22770 [gtsA], C2L65_03305 [gtsA]) (relation type not given).
Adenosine/Inosine/Uridine is linked to the complex of C2L65_31060 [bmpA] group (C2L65_31060 [bmpA], C2L65_06605 [bmpA], C2L65_29565 [bmpA], C2L65_44305 [bmpA]) + C2L65_06600 [nupC]/C2L65_31075 [nupC]/C2L65_44295 [nupC] + C2L65_06590 [nupA]/C2L65_44290 [nupA]/C2L65_31065 [nupA] + C2L65_31070 [nupB]/C2L65_44300 [nupB]/C2L65_06595 [nupB] (relation type not given).
L-Arabinose is linked to the complex of araG + araH + C2L65_13505 [araF]/C2L65_24795 [araF]/C2L65_29410 [araF] (relation type not given).
D-Xylose is linked to the complex of C2L65_12270 [xylG] + C2L65_12265 [xylH] + xylF (relation type not given).
AI-2/D-Ribose/D-Xylose is linked to the complex of C2L65_18280 [rbsA] group (C2L65_18280 [rbsA], C2L65_18320 [rbsA], C2L65_22445 [rbsA], C2L65_18620 [rbsA], C2L65_43960 [rbsA], C2L65_06880 [rbsA], C2L65_40350 [rbsA], C2L65_02540 [rbsA], C2L65_23765 [rbsA], C2L65_11705 [rbsA], C2L65_24220 [rbsA]) + rbsC group (rbsC, C2L65_18630 [rbsC], C2L65_06885 [rbsC], C2L65_40355 [rbsC], C2L65_02545 [rbsC], C2L65_23770 [rbsC], C2L65_18275 [rbsC], C2L65_18285 [rbsC], C2L65_11700 [rbsC], C2L65_18625 [rbsC], C2L65_26780 [rbsC], C2L65_43955 [rbsC], C2L65_26785 [rbsC], C2L65_18325 [rbsC], C2L65_23775 [rbsC], C2L65_24225 [rbsC]) + C2L65_06875 [rbsB] group (C2L65_06875 [rbsB], C2L65_40360 [rbsB], C2L65_28955 [rbsB], C2L65_02535 [rbsB], C2L65_23760 [rbsB], C2L65_18270 [rbsB], C2L65_18330 [rbsB], C2L65_22455 [rbsB], C2L65_11695 [rbsB], C2L65_18445 [rbsB], C2L65_18615 [rbsB], C2L65_26860 [rbsB], C2L65_43965 [rbsB]) (relation type not given).
D-Galactofuranose is linked to the complex of C2L65_22240 [ytfQ]/C2L65_00530 [ytfQ] + C2L65_00525 [ytfR]/C2L65_22245 [ytfR] + C2L65_22255 [ytfT] group (C2L65_22255 [ytfT], C2L65_00515 [ytfT], C2L65_22250 [ytfT], C2L65_00520 [ytfT]) (relation type not given).
D-Fructose is linked to the complex of C2L65_25740 [frcA] + C2L65_25735 [frcC] + C2L65_25730 [frcB] (relation type not given).
D-Rhamnose is linked to the complex of C2L65_25080 [rhaT] + C2L65_25070 [rhaQ] + C2L65_25075 [rhaP] + rhaS (relation type not given).
Erythritol is linked to the complex of C2L65_18725 [eryE] + C2L65_18730 [eryF] + C2L65_18715 [eryG] (relation type not given).
sn-Glycerol 3-phosphate is linked to the complex of C2L65_14020 [ugpC] + C2L65_14015 [ugpE] + C2L65_14010 [ugpA] + C2L65_14005 [ugpB] (relation type not given).
Glycerol is linked to the complex of C2L65_23135 [glpS] + C2L65_23120 [glpQ] + C2L65_23125 [glpP] + C2L65_23110 [glpV] + C2L65_23130 [glpT] (relation type not given).

Genes
C2L65_00935: sulfate ABC transporter substrate-binding protein [K02048]
C2L65_08870: sulfate ABC transporter substrate-binding protein [K23163]
cysT (C2L65_08865): sulfate ABC transporter permease subunit CysT [K02046]
cysW (C2L65_08860): sulfate ABC transporter permease subunit CysW [K02047]
C2L65_08855: sulfate ABC transporter ATP-binding protein [K02045; EC 7.3.2.3]
tauA (C2L65_36845): taurine ABC transporter substrate-binding protein [K15551]
tauA (C2L65_33460): taurine ABC transporter substrate-binding protein [K15551]
C2L65_36835: taurine ABC transporter permease [K15552]
C2L65_33450: taurine ABC transporter permease [K15552]
C2L65_36840: nitrate ABC transporter ATP-binding protein [K10831; EC 7.6.2.7]
tauB (C2L65_33455): taurine transporter ATP-binding subunit [K10831; EC 7.6.2.7]
C2L65_20605: sulfonate ABC transporter substrate-binding protein [K15553]
C2L65_33410: aliphatic sulfonate ABC transporter substrate-binding protein [K15553]
C2L65_16150: sulfonate ABC transporter substrate-binding protein [K15553]
C2L65_41410: nitrate ABC transporter substrate-binding protein [K15553]
C2L65_33715: aliphatic sulfonate ABC transporter substrate-binding protein [K15553]
C2L65_33765: aliphatic sulfonate ABC transporter substrate-binding protein [K15553]
C2L65_33720: nitrate ABC transporter substrate-binding protein [K15553]
C2L65_18165: nitrate ABC transporter substrate-binding protein [K15553]
C2L65_08560: ABC transporter substrate-binding protein [K15553]
C2L65_10350: ABC transporter substrate-binding protein [K15553]
C2L65_33735: ABC transporter substrate-binding protein [K15553]
C2L65_20035: ABC transporter substrate-binding protein [K15553]
C2L65_33815: nitrate ABC transporter substrate-binding protein [K15553]
C2L65_08970: aliphatic sulfonate ABC transporter permease SsuC [K15554]
C2L65_33405: ABC transporter permease [K15554]
C2L65_41415: sulfonate ABC transporter [K15554]
C2L65_41420: ABC transporter permease [K15554]
C2L65_20045: ABC transporter permease [K15554]
C2L65_08550: ABC transporter permease [K15554]
C2L65_33725: ABC transporter permease [K15554]
C2L65_33810: ABC transporter permease [K15554]
C2L65_18175: ABC transporter permease [K15554]
C2L65_08965: aliphatic sulfonate ABC transporter ATP-binding protein [K15555; EC 7.6.2.14]
C2L65_33400: ABC transporter ATP-binding protein [K15555; EC 7.6.2.14]
C2L65_41425: ABC transporter ATP-binding protein [K15555; EC 7.6.2.14]
C2L65_20040: ABC transporter ATP-binding protein [K15555; EC 7.6.2.14]
C2L65_33730: ABC transporter ATP-binding protein [K15555; EC 7.6.2.14]
C2L65_08555: ABC transporter ATP-binding protein [K15555; EC 7.6.2.14]
C2L65_33805: ABC transporter ATP-binding protein [K15555; EC 7.6.2.14]
C2L65_18170: ABC transporter ATP-binding protein [K15555; EC 7.6.2.14]
C2L65_07630: molybdenum ABC transporter substrate-binding protein [K02020]
C2L65_19015: molybdenum ABC transporter substrate-binding protein [K02020]
modA (C2L65_28440): molybdate ABC transporter substrate-binding protein [K02020]
C2L65_41685: ABC transporter substrate-binding protein [K02020]
C2L65_41690: molybdenum ABC transporter permease [K02017; EC 7.3.2.5]
modB (C2L65_28445): molybdate ABC transporter permease subunit [K02018]
C2L65_28450: ABC transporter ATP-binding protein [K02017; EC 7.3.2.5]
C2L65_27250: iron ABC transporter substrate-binding protein [K02012]
C2L65_30165: putative 2-aminoethylphosphonate ABC transporter substrate-binding protein [K02012]
C2L65_27255: iron ABC transporter permease [K02011]
C2L65_30175: putative 2-aminoethylphosphonate ABC transporter permease subunit [K02011]
C2L65_27260: ABC transporter ATP-binding protein [K02010; EC 7.2.2.7]
C2L65_30170: putative 2-aminoethylphosphonate ABC transporter ATP-binding protein [K02010; EC 7.2.2.7]
C2L65_25585: polyamine ABC transporter substrate-binding protein [K11073]
C2L65_06655: polyamine ABC transporter substrate-binding protein [K11073]
C2L65_25600: putrescine ABC transporter permease PotI [K11074]
C2L65_06670: putrescine ABC transporter permease PotI [K11074]
C2L65_25595: putrescine ABC transporter permease PotH [K11075]
C2L65_06665: putrescine ABC transporter permease PotH [K11075]
C2L65_25590: polyamine ABC transporter ATP-binding protein [K11076; EC 7.6.2.16]
C2L65_06660: polyamine ABC transporter ATP-binding protein [K11076; EC 7.6.2.16]
phnS (C2L65_20745): 2-aminoethylphosphonate ABC transporter substrate-binding protein [K11081]
phnV (C2L65_20760): 2-aminoethylphosphonate ABC transport system, membrane component PhnV [K11082]
C2L65_20755: 2-aminoethylphosphonate ABC transporter permease subunit [K11083]
phnT (C2L65_20750): 2-aminoethylphosphonate ABC transport system ATP-binding subunit PhnT [K11084]
C2L65_21460: glycine/betaine ABC transporter substrate-binding protein [K02002]
C2L65_21485: choline ABC transporter substrate-binding protein [K02002]
C2L65_21500: choline ABC transporter substrate-binding protein [K02002]
C2L65_24705: histidine ABC transporter substrate-binding protein [K02002]
C2L65_03140: histidine ABC transporter substrate-binding protein [K02002]
C2L65_24995: choline ABC transporter substrate-binding protein [K02002]
C2L65_30935: glycine/betaine ABC transporter substrate-binding protein [K02002]
C2L65_03135: ABC transporter permease [K02001]
choW (C2L65_25005): choline ABC transporter permease subunit [K02001]
C2L65_30930: choline ABC transporter permease subunit [K02001]
C2L65_03130: glycine betaine/L-proline ABC transporter ATP-binding protein [K02000; EC 7.6.2.9]
C2L65_25010: glycine betaine/L-proline ABC transporter ATP-binding protein [K02000; EC 7.6.2.9]
C2L65_30925: glycine betaine/L-proline ABC transporter ATP-binding protein [K02000; EC 7.6.2.9]
C2L65_27140: ABC transporter ATP-binding protein [K10111; EC 7.5.2.-]
C2L65_12335: ABC transporter ATP-binding protein [K10111; EC 7.5.2.-]
C2L65_02500: sn-glycerol-3-phosphate ABC transporter ATP-binding protein UgpC [K10111; EC 7.5.2.-]
C2L65_36705: ABC transporter ATP-binding protein [K10111; EC 7.5.2.-]
C2L65_43910: sn-glycerol-3-phosphate ABC transporter ATP-binding protein UgpC [K10111; EC 7.5.2.-]
C2L65_31190: ABC transporter ATP-binding protein [K10112; EC 7.5.2.-]
C2L65_22755: ABC transporter ATP-binding protein [K10112; EC 7.5.2.-]
C2L65_03320: sn-glycerol-3-phosphate ABC transporter ATP-binding protein UgpC [K10112; EC 7.5.2.-]
C2L65_24430: ABC transporter ATP-binding protein [K10112; EC 7.5.2.-]
C2L65_24435: ABC transporter ATP-binding protein [K10112; EC 7.5.2.-]
C2L65_16815: ABC transporter ATP-binding protein [K10112; EC 7.5.2.-]
C2L65_02480: sugar ABC transporter substrate-binding protein [K10227]
C2L65_43930: sugar ABC transporter substrate-binding protein [K10227]
C2L65_02485: sugar ABC transporter permease [K10228]
C2L65_43925: sugar ABC transporter permease [K10228]
C2L65_02490: carbohydrate ABC transporter permease [K10229]
C2L65_43920: carbohydrate ABC transporter permease [K10229]
C2L65_38545: sugar ABC transporter substrate-binding protein [K10546]
C2L65_38535: sugar ABC transporter permease [K10547]
C2L65_38540: ABC transporter ATP-binding protein [K10548; EC 7.5.2.-]
C2L65_34410: toluene tolerance protein [K07323]
C2L65_14305: hypothetical protein [K07323]
C2L65_16235: ABC transporter [K07323]
C2L65_01130: MCE family protein [K02067]
mlaD (C2L65_14315): outer membrane lipid asymmetry maintenance protein MlaD [K02067]
C2L65_01120: ABC transporter permease [K02066]
C2L65_14320: ABC transporter permease [K02066]
C2L65_14300: STAS domain-containing protein [K07122]
C2L65_01125: ABC transporter ATP-binding protein [K02065]
C2L65_14325: ABC transporter ATP-binding protein [K02065]
C2L65_31060: BMP family ABC transporter substrate-binding protein [K07335]
C2L65_06605: BMP family ABC transporter substrate-binding protein [K07335]
C2L65_29565: BMP family ABC transporter substrate-binding protein [K07335]
C2L65_44305: BMP family ABC transporter substrate-binding protein [K07335]
C2L65_31070: ABC transporter permease [K23535]
C2L65_44300: ABC transporter permease [K23535]
C2L65_06595: ABC transporter permease [K23535]
C2L65_06600: ABC transporter permease [K23536]
C2L65_31075: ABC transporter permease [K23536]
C2L65_44295: ABC transporter permease [K23536]
C2L65_06590: ABC transporter ATP-binding protein [K23537]
C2L65_44290: ABC transporter ATP-binding protein [K23537]
C2L65_31065: ABC transporter ATP-binding protein [K23537]
C2L65_31205: carbohydrate ABC transporter substrate-binding protein [K17315]
C2L65_33255: carbohydrate ABC transporter substrate-binding protein [K17315]
C2L65_22770: carbohydrate ABC transporter substrate-binding protein [K17315]
C2L65_03305: carbohydrate ABC transporter substrate-binding protein [K17315]
C2L65_31200: sugar ABC transporter permease [K17316]
C2L65_22765: sugar ABC transporter permease [K17316]
C2L65_03310: sugar ABC transporter permease [K17316]
C2L65_31195: carbohydrate ABC transporter permease [K17317]
C2L65_22760: carbohydrate ABC transporter permease [K17317]
C2L65_03315: carbohydrate ABC transporter permease [K17317]
C2L65_06875: sugar ABC transporter substrate-binding protein [K10439]
C2L65_40360: BMP family ABC transporter substrate-binding protein [K10439]
C2L65_28955: ABC transporter substrate-binding protein [K10439]
C2L65_02535: LacI family transcriptional regulator [K10439]
C2L65_23760: sugar ABC transporter substrate-binding protein [K10439]
C2L65_18270: sugar ABC transporter substrate-binding protein [K10439]
C2L65_18330: hypothetical protein [K10439]
C2L65_22455: ribose ABC transporter substrate-binding protein RbsB [K10439]
C2L65_11695: ABC transporter substrate-binding protein [K10439]
C2L65_18445: sugar ABC transporter substrate-binding protein [K10439]
C2L65_18615: ribose ABC transporter substrate-binding protein [K10439]
C2L65_26860: ribose ABC transporter substrate-binding protein [K10439]
C2L65_43965: sugar ABC transporter substrate-binding protein [K10439]
C2L65_18630: ABC transporter permease [K10440]
C2L65_06885: ABC transporter permease [K10440]
C2L65_40355: ABC transporter permease [K10440]
C2L65_02545: ABC transporter permease [K10440]
C2L65_23770: ABC transporter permease [K10440]
C2L65_18275: ABC transporter permease [K10440]
C2L65_18285: ABC transporter permease [K10440]
rbsC (C2L65_22450): ribose ABC transporter permease [K10440]
C2L65_11700: ABC transporter permease [K10440]
C2L65_18625: ABC transporter permease [K10440]
C2L65_26780: ABC transporter permease [K10440]
C2L65_43955: ABC transporter permease [K10440]
C2L65_26785: ABC transporter [K10440]
C2L65_18325: ABC transporter permease [K10440]
C2L65_23775: ABC transporter permease [K10440]
C2L65_24225: ABC transporter permease [K10440]
C2L65_18280: sugar ABC transporter ATP-binding protein [K10441; EC 7.5.2.7]
C2L65_18320: sugar ABC transporter ATP-binding protein [K10441; EC 7.5.2.7]
C2L65_22445: sugar ABC transporter ATP-binding protein [K10441; EC 7.5.2.7]
C2L65_18620: sugar ABC transporter ATP-binding protein [K10441; EC 7.5.2.7]
C2L65_43960: sugar ABC transporter ATP-binding protein [K10441; EC 7.5.2.7]
C2L65_06880: sugar ABC transporter ATP-binding protein [K10441; EC 7.5.2.7]
C2L65_40350: sugar ABC transporter ATP-binding protein [K10441; EC 7.5.2.7]
C2L65_02540: sugar ABC transporter ATP-binding protein [K10441; EC 7.5.2.7]
C2L65_23765: sugar ABC transporter ATP-binding protein [K10441; EC 7.5.2.7]
C2L65_11705: sugar ABC transporter ATP-binding protein [K10441; EC 7.5.2.7]
C2L65_24220: sugar ABC transporter ATP-binding protein [K10441; EC 7.5.2.7]
C2L65_22440: D-ribose pyranase [K06726; EC 5.4.99.62]
C2L65_13505: arabinose ABC transporter substrate-binding protein [K10537]
C2L65_24795: arabinose ABC transporter substrate-binding protein [K10537]
C2L65_29410: arabinose ABC transporter substrate-binding protein [K10537]
araH (C2L65_13495): L-arabinose ABC transporter permease AraH [K10538]
araH (C2L65_24785): L-arabinose ABC transporter permease AraH [K10538]
araH (C2L65_29400): L-arabinose ABC transporter permease AraH [K10538]
araG (C2L65_13500): L-arabinose ABC transporter ATP-binding protein AraG [K10539; EC 7.5.2.12]
araG (C2L65_24790): L-arabinose ABC transporter ATP-binding protein AraG [K10539; EC 7.5.2.12]
araG (C2L65_29405): L-arabinose ABC transporter ATP-binding protein AraG [K10539; EC 7.5.2.12]
C2L65_22240: LacI family transcriptional regulator [K23508]
C2L65_00530: sugar ABC transporter substrate-binding protein [K23508]
C2L65_22255: sugar ABC transporter permease YjfF [K23509]
C2L65_00515: ABC transporter permease [K23509]
C2L65_22250: ABC transporter permease [K23509]
C2L65_00520: ABC transporter permease [K23509]
C2L65_00525: sugar ABC transporter ATP-binding protein [K10820; EC 7.5.2.9]
C2L65_22245: sugar ABC transporter ATP-binding protein [K10820; EC 7.5.2.9]
xylF (C2L65_12275): D-xylose ABC transporter substrate-binding protein [K10543]
C2L65_12265: sugar ABC transporter permease [K10544]
C2L65_12270: D-xylose ABC transporter ATP-binding protein [K10545; EC 7.5.2.10]
C2L65_25730: sugar ABC transporter substrate-binding protein [K10552]
C2L65_25735: ABC transporter permease [K10553]
C2L65_25740: sugar ABC transporter ATP-binding protein [K10554]
rhaS (C2L65_25065): rhamnose ABC transporter substrate-binding protein [K10559]
C2L65_25075: ABC transporter permease [K10560]
C2L65_25070: ABC transporter permease [K10561]
C2L65_25080: sugar ABC transporter ATP-binding protein [K10562; EC 7.5.2.-]
C2L65_18715: D-ribose ABC transporter substrate-binding protein [K17202]
C2L65_18730: ABC transporter permease [K17203]
C2L65_18725: sugar ABC transporter ATP-binding protein [K17204]
C2L65_23110: carbohydrate ABC transporter substrate-binding protein [K17321]
C2L65_23125: sugar ABC transporter permease [K17322]
C2L65_23120: carbohydrate ABC transporter permease [K17323]
C2L65_23135: ABC transporter ATP-binding protein [K17324]
C2L65_23130: ABC transporter ATP-binding protein [K17325]
C2L65_14005: sn-glycerol-3-phosphate ABC transporter substrate-binding protein UgpB [K05813]
C2L65_14010: sn-glycerol-3-phosphate ABC transporter permease UgpA [K05814]
C2L65_14015: sn-glycerol-3-phosphate ABC transporter permease UgpE [K05815]
C2L65_14020: sn-glycerol-3-phosphate import ATP-binding protein UgpC [K05816; EC 7.6.2.10]
C2L65_04680: phosphate ABC transporter substrate-binding protein PstS [K02040]
C2L65_21965: phosphate ABC transporter substrate-binding protein PstS [K02040]
C2L65_22280: phosphate ABC transporter substrate-binding protein PstS [K02040]
pstC (C2L65_04685): phosphate ABC transporter permease subunit PstC [K02037]
pstA (C2L65_04690): phosphate ABC transporter, permease protein PstA [K02038]
C2L65_04695: phosphate ABC transporter ATP-binding protein PstB [K02036; EC 7.3.2.1]
phnD (C2L65_26495): phosphonate ABC transporter substrate-binding protein [K02044]
phnE (C2L65_26500): phosphonate ABC transporter, permease protein PhnE [K02042]
phnC (C2L65_26490): phosphonate ABC transporter ATP-binding protein [K02041; EC 7.3.2.2]
C2L65_24910: ABC transporter substrate-binding protein [K10013]
C2L65_09655: ABC transporter substrate-binding protein [K10013]
C2L65_26650: ABC transporter substrate-binding protein [K10013]
C2L65_00085: ABC transporter substrate-binding protein [K10013]
C2L65_29505: ABC transporter substrate-binding protein [K10013]
C2L65_39395: ABC transporter substrate-binding protein [K10013]
C2L65_11290: histidine ABC transporter permease HisM [K10015]
C2L65_09740: histidine ABC transporter permease HisM [K10015]
C2L65_11285: histidine ABC transporter permease HisQ [K10016]
C2L65_09745: histidine ABC transporter permease HisQ [K10016]
C2L65_11295: histidine/lysine/arginine/ornithine ABC transporter ATP-binding protein [K10017; EC 7.4.2.1]
C2L65_09735: histidine/lysine/arginine/ornithine ABC transporter ATP-binding protein [K10017; EC 7.4.2.1]
C2L65_11280: ABC transporter substrate-binding protein [K10014]
C2L65_13295: amino acid ABC transporter substrate-binding protein [K10001]
C2L65_39595: amino acid ABC transporter substrate-binding protein [K10001]
C2L65_24590: amino acid ABC transporter substrate-binding protein [K10001]
C2L65_13285: amino acid ABC transporter permease [K10002]
C2L65_39585: amino acid ABC transporter permease [K10002]
C2L65_13290: amino acid ABC transporter permease [K10003]
C2L65_39590: amino acid ABC transporter permease [K10003]
artP (C2L65_13280): amino acid ABC transporter ATP-binding protein [K10004; EC 7.4.2.1]
C2L65_39580: amino acid ABC transporter ATP-binding protein [K10004; EC 7.4.2.1]
C2L65_26705: ABC transporter substrate-binding protein [K10018]
C2L65_20945: ABC transporter substrate-binding protein [K10018]
C2L65_20955: ABC transporter permease [K10019]
C2L65_20950: ABC transporter permease [K10020]
C2L65_20960: histidine/lysine/arginine/ornithine ABC transporter ATP-binding protein HisP [K10021; EC 7.4.2.1]
C2L65_05265: amino acid ABC transporter substrate-binding protein [K02424]
C2L65_05270: amino acid ABC transporter permease [K10009]
C2L65_05275: amino acid ABC transporter ATP-binding protein [K10010; EC 7.4.2.1]
C2L65_34030: amino acid ABC transporter substrate-binding protein [K01999]
C2L65_00590: branched-chain amino acid ABC transporter substrate-binding protein [K01999]
C2L65_10635: branched-chain amino acid ABC transporter substrate-binding protein [K01999]
C2L65_30080: ABC transporter substrate-binding protein [K01999]
C2L65_17690: ABC transporter substrate-binding protein [K01999]
C2L65_38655: amino acid ABC transporter substrate-binding protein [K01999]
C2L65_41530: branched-chain amino acid ABC transporter substrate-binding protein [K01999]
C2L65_01080: branched-chain amino acid ABC transporter substrate-binding protein [K01999]
C2L65_32160: branched-chain amino acid ABC transporter substrate-binding protein [K01999]
C2L65_45085: branched chain amino acid ABC transporter substrate-binding protein [K01999]
C2L65_15695: branched-chain amino acid ABC transporter substrate-binding protein [K01999]
C2L65_19815: branched-chain amino acid ABC transporter substrate-binding protein [K01999]
C2L65_09825: branched-chain amino acid ABC transporter substrate-binding protein [K01999]
C2L65_03075: branched-chain amino acid ABC transporter substrate-binding protein [K01999]
C2L65_11670: branched-chain amino acid ABC transporter substrate-binding protein [K01999]
C2L65_15820: branched-chain amino acid ABC transporter substrate-binding protein [K01999]
C2L65_15825: branched-chain amino acid ABC transporter substrate-binding protein [K01999]
C2L65_15840: ABC transporter permease [K01999]
C2L65_41120: branched-chain amino acid ABC transporter substrate-binding protein [K01999]
C2L65_37595: ABC transporter permease [K01999]
C2L65_30980: branched-chain amino acid ABC transporter substrate-binding protein [K01999]
C2L65_30260: branched-chain amino acid ABC transporter substrate-binding protein [K01999]
C2L65_32770: branched-chain amino acid ABC transporter substrate-binding protein [K01999]
C2L65_34035: branched-chain amino acid ABC transporter permease [K01997]
C2L65_04875: branched-chain amino acid ABC transporter permease [K01997]
C2L65_30075: branched-chain amino acid ABC transporter permease [K01997]
C2L65_17675: ABC transporter permease [K01997]
C2L65_03080: branched-chain amino acid ABC transporter permease [K01997]
C2L65_15815: branched-chain amino acid ABC transporter permease [K01997]
C2L65_15835: branched-chain amino acid ABC transporter permease [K01997]
C2L65_30070: ABC transporter ATP-binding protein [K01995]
C2L65_34040: ABC transporter [K01995]
C2L65_04880: branched-chain amino acid ABC transporter permease [K01995]
C2L65_15810: metal-dependent hydrolase [K01995]
C2L65_03085: ABC transporter ATP-binding protein [K01998]
C2L65_15830: branched-chain amino acid ABC transporter permease [K01998]
C2L65_04885: ABC transporter ATP-binding protein [K01995]
C2L65_17680: ABC transporter ATP-binding protein [K01995]
C2L65_03090: ABC transporter ATP-binding protein [K01995]
C2L65_15850: ABC transporter ATP-binding protein [K01995]
C2L65_34045: ABC transporter ATP-binding protein [K01996]
C2L65_04890: ABC transporter ATP-binding protein [K01996]
C2L65_17685: ABC transporter ATP-binding protein [K01996]
C2L65_03095: ABC transporter ATP-binding protein [K01996]
C2L65_15805: ABC transporter ATP-binding protein [K01996]
C2L65_15845: ABC transporter ATP-binding protein [K01996]
C2L65_18830: MetQ/NlpA family ABC transporter substrate-binding protein [K02073]
C2L65_20610: metal ABC transporter substrate-binding protein [K02073]
C2L65_04030: MetQ/NlpA family ABC transporter substrate-binding protein [K02073]
C2L65_01435: MetQ/NlpA family lipoprotein [K02073]
C2L65_18840: ABC transporter permease [K02072]
C2L65_04025: ABC transporter permease [K02072]
C2L65_18835: methionine ABC transporter ATP-binding protein [K02071]
C2L65_04020: methionine ABC transporter ATP-binding protein [K02071]
urtA (C2L65_11740): urea ABC transporter substrate-binding protein [K11959]
C2L65_38625: urea ABC transporter [K11959]
C2L65_38635: nitrile hydratase [K11959]
C2L65_38685: urea ABC transporter substrate-binding protein [K11959]
urtB (C2L65_11745): urea ABC transporter permease subunit UrtB [K11960]
C2L65_38620: branched-chain amino acid ABC transporter permease [K11960]
C2L65_38680: branched-chain amino acid ABC transporter permease [K11960]
urtC (C2L65_11750): urea ABC transporter permease subunit UrtC [K11961]
C2L65_38675: ABC transporter permease [K11961]
C2L65_38615: branched-chain amino acid ABC transporter permease [K11961]
C2L65_38610: ABC transporter ATP-binding protein [K11962]
urtD (C2L65_11755): urea ABC transporter ATP-binding protein UrtD [K11962]
C2L65_38670: ABC transporter ATP-binding protein [K11962]
C2L65_38605: ABC transporter ATP-binding protein [K11963]
urtE (C2L65_11760): urea ABC transporter ATP-binding subunit UrtE [K11963]
C2L65_38665: ABC transporter ATP-binding protein [K11963]
C2L65_17910: peptide ABC transporter substrate-binding protein [K15580]
oppB (C2L65_17905): oligopeptide transporter permease [K15581]
C2L65_17900: peptide ABC transporter permease [K15582]
oppD (C2L65_17895): ABC transporter ATP-binding protein [K15583]
C2L65_17890: ABC transporter ATP-binding protein [K10823]
C2L65_15145: ABC transporter substrate-binding protein [K12368]
C2L65_15150: ABC transporter substrate-binding protein [K12368]
C2L65_01005: ABC transporter substrate-binding protein [K12368]
C2L65_15140: peptide ABC transporter permease [K12369]
C2L65_15135: dipeptide ABC transporter permease DppC [K12370]
dppD (C2L65_15130): ABC transporter ATP-binding protein [K12371]
C2L65_15125: ABC transporter ATP-binding protein [K12372]
C2L65_29375: glutathione ABC transporter substrate-binding protein GsiB [K13889]
C2L65_29380: glutathione ABC transporter permease GsiC [K13890]
C2L65_29385: glutathione ABC transporter permease GsiD [K13891]
C2L65_29370: ABC transporter ATP-binding protein [K13892]
C2L65_06065: ABC transporter substrate-binding protein [K13893]
C2L65_06070: microcin ABC transporter permease [K13894]
C2L65_06075: ABC transporter permease [K13895]
C2L65_06080: ABC transporter ATP-binding protein [K13896]
C2L65_16885: iron-siderophore ABC transporter substrate-binding protein [K23227]
C2L65_16875: Fe(3+)-hydroxamate ABC transporter permease FhuB [K23228]
C2L65_16870: ABC transporter ATP-binding protein [K10829; EC 7.2.2.16]
C2L65_12160: ABC transporter permease [K09690]
C2L65_12145: ABC transporter ATP-binding protein [K09691; EC 7.5.2.14]
C2L65_08900: nodulation protein NodJ [K09694]
nodI (C2L65_08895): nodulation factor ABC transporter ATP-binding protein NodI [K09695]
C2L65_05725: lipoprotein-releasing system transmembrane subunit LolC [K09808]
lolD (C2L65_05730): lipoprotein-releasing ABC transporter ATP-binding protein LolD [K09810; EC 7.6.2.-]
lptF (C2L65_11615): LPS export ABC transporter permease LptF [K07091]
lptG (C2L65_11620): LPS export ABC transporter permease LptG [K11720]
lptB (C2L65_01625): LPS export ABC transporter ATP-binding protein [K06861; EC 7.5.2.5]
msbA (C2L65_10895): lipid A export permease/ATP-binding protein MsbA [K11085; EC 7.5.2.6]
C2L65_27500: peptidase C39 [K11004]
C2L65_25035: bacitracin ABC transporter ATP-binding protein [K13409]
C2L65_01970: ABC transporter ATP-binding protein/permease [K24821]
C2L65_16890: cyclic peptide export ABC transporter [K06160]
C2L65_14350: ABC transporter ATP-binding protein/permease [K02471]
